Viral carcinogenesis - Monodelphis domestica (gray short-tailed opossum)
KEGG pathway mdo05203
Organism: Monodelphis domestica (gray short-tailed opossum) (Eukaryotes > Animals > Mammals > Didelphimorphia)
The steps and any description are KEGG's general ones. This genome's genes are matched to them by orthology.
Class: Human Diseases > Cancer: overview

Interactions and regulation (reference wiring, genes placed by orthology):
* MDM2/103092862 [MDM2] inhibits TP53.
* CREBBP/EP300 inhibits TP53.
* PSMC1 inhibits RB1.

Genes:
* PKM (100017841): pyruvate kinase, muscle [K00873; EC 2.7.1.40]
* PIK3CA (100010412): phosphatidylinositol-4,5-bisphosphate 3-kinase catalytic subunit alpha [K00922; EC 2.7.1.153]
* PIK3CB (100017332): phosphatidylinositol-4,5-bisphosphate 3-kinase catalytic subunit beta [K00922; EC 2.7.1.153]
* PIK3CD (100024769): phosphatidylinositol-4,5-bisphosphate 3-kinase catalytic subunit delta [K00922; EC 2.7.1.153]
* CDK1 (100019039): cyclin dependent kinase 1 [K02087; EC 2.7.11.22, 2.7.11.23]
* CDK6 (100021675): cyclin dependent kinase 6 [K02091; EC 2.7.11.22]
* ATP6V0D1 (100015943): ATPase H+ transporting V0 subunit d1 [K02146]
* ATP6V0D2 (100029051): ATPase H+ transporting V0 subunit d2 [K02146]
* BAD (100031246): BCL2 associated agonist of cell death [K02158]
* BAX (100030412): BCL2 associated X, apoptosis regulator [K02159]
* CASP3 (654273): caspase 3 [K02187; EC 3.4.22.56]
* 654275: caspase-3-like protein 2 [K02187; EC 3.4.22.56]
* CHEK1 (100016170): checkpoint kinase 1 [K02216; EC 2.7.11.1]
* POLB (100030148): DNA polymerase beta [K02330; EC 2.7.7.7, 4.2.99.-]
* NFKB1 (100014446): nuclear factor kappa [K02580]
* PIK3R5 (100012464): phosphoinositide-3-kinase regulatory subunit 5 [K02649]
* PIK3R1 (100019317): phosphoinositide-3-kinase regulatory subunit 1 [K02649]
* PIK3R2 (100032726): phosphoinositide-3-kinase regulatory subunit 2 [K02649]
* PIK3R3 (100616957): phosphoinositide-3-kinase regulatory subunit 3 [K02649]
* HRAS (100032921): HRas proto-oncogene, GTPase [K02833]
* PSMC1 (100018501): proteasome 26S subunit, ATPase 1 [K03062]
* TBPL2 (100025773): TATA-box binding protein like 2 [K03120]
* TBP (100028736): TATA-box binding protein [K03120]
* TBPL1 (100031385): TATA-box binding protein like 1 [K03120]
* GTF2A1 (100016801): general transcription factor IIA subunit 1 [K03122]
* GTF2A1L (100534014): general transcription factor IIA subunit 1 like [K03122]
* GTF2A2 (100022073): general transcription factor IIA subunit 2 [K03123]
* GTF2B (100016253): general transcription factor IIB [K03124]
* GTF2E1 (100017497): general transcription factor IIE subunit 1 [K03136]
* GTF2E2 (100019866): general transcription factor IIE subunit 2 [K03137]
* GTF2H1 (100019855): general transcription factor IIH subunit 1 [K03141]
* GTF2H2 (100010571): general transcription factor IIH subunit 2 [K03142]
* GTF2H2C (100015833): general transcription factor IIH subunit 2 [K03142]
* GTF2H3 (100024026): general transcription factor IIH subunit 3 [K03143]
* GTF2H4 (103093721): general transcription factor IIH subunit 4 [K03144]
* LTBR (100014805): lymphotoxin beta receptor [K03159]
* TRADD (100019832): TNFRSF1A associated via death domain [K03171]
* TRAF1 (100015491): TNF receptor associated factor 1 [K03172]
* TRAF2 (100017243): TNF receptor associated factor 2 [K03173; EC 2.3.2.27]
* TRAF3 (100017361): TNF receptor associated factor 3 [K03174]
* SKP2 (100020421): S-phase kinase associated protein 2 [K03875]
* C3 (100020034): complement C3 [K03990]
* 100028784: A.superbus venom factor 1-like [K03990]
* CCR3 (100029988): C-C chemokine receptor type 3 [K04178]
* CCR4 (100028636): C-C motif chemokine receptor 4 [K04179]
* 100023438: C-C chemokine receptor type 5-like [K04180]
* 100029731: C-C chemokine receptor type 5-like [K04180]
* 100030002: C-C chemokine receptor type 5-like [K04180]
* 100028671: C-C chemokine receptor type 8-like [K04183]
* 100028687: C-C chemokine receptor type 8-like [K04183]
* PRKACB (100011211): protein kinase cAMP-activated catalytic subunit beta [K04345; EC 2.7.11.11]
* PRKACA (100026861): protein kinase cAMP-activated catalytic subunit alpha [K04345; EC 2.7.11.11]
* 100032298: cAMP-dependent protein kinase catalytic subunit alpha [K04345; EC 2.7.11.11]
* GRB2 (100022894): growth factor receptor bound protein 2 [K04364]
* MAPK3 (100012916): mitogen-activated protein kinase 3 [K04371; EC 2.7.11.24]
* MAPK1 (100028096): mitogen-activated protein kinase 1 [K04371; EC 2.7.11.24]
* ATF4 (100012224): activating transcription factor 4 [K04374]
* SRF (100011123): serum response factor [K04378]
* RAC1 (100026992): ras-related C3 botulinum toxin substrate 1 (rho family, small GTP binding protein Rac1) [K04392]
* 100009767: cell division control protein 42 homolog [K04393]
* CDC42 (100023099): cell division cycle 42 [K04393]
* CASP18 (100017025): caspase-18 [K04398; EC 3.4.22.61]
* CASP8 (100617599): caspase-8 [K04398; EC 3.4.22.61]
* MAPKAPK2 (100014871): mitogen-activated protein kinase-activated protein kinase 2 [K04443; EC 2.7.11.1]
* JUN (100018774): Jun proto-oncogene, AP-1 transcription factor subunit [K04448]
* ATF2 (100025939): activating transcription factor 2 [K04450]
* TP53 (497248): tumor protein p53 [K04451]
* NFKB2 (100029209): nuclear factor kappa [K04469]
* CREBBP (100013876): CREB binding protein [K04498; EC 2.3.1.48]
* EP300 (100028102): E1A binding protein p300 [K04498; EC 2.3.1.48]
* CCND1 (100013257): cyclin D1 [K04503]
* RHOA (100021110): ras homolog family member [K04513]
* RBL1 (100029326): RB transcriptional corepressor like 1 [K04681]
* CDKN2B (100021947): cyclin dependent kinase inhibitor 2B [K04685]
* STAT3 (100011382): signal transducer and activator of transcription 3 [K04692]
* IRF9 (100030758): interferon regulatory factor 9 [K04693]
* NFKBIA (100011769): NFKB inhibitor alpha [K04734]
* RELA (100030053): RELA proto-oncogene, NF-kB subunit [K04735]
* IL6ST (100017284): interleukin 6 signal transducer [K05060]
* IRF3 (100030239): interferon regulatory factor 3 [K05411]
* ACTN4 (100010983): actinin alpha 4 [K05699]
* ACTN1 (100023431): actinin alpha 1 [K05699]
* SRC (100029391): SRC proto-oncogene, non-receptor tyrosine kinase [K05704; EC 2.7.10.2]
* PXN (100024494): paxillin [K05760]
* GSN (100015804): gelsolin [K05768]
* SCIN (100616829): scinderin [K05768]
* LYN (100616821): LYN proto-oncogene, Src family tyrosine kinase [K05854; EC 2.7.10.2]
* SYK (100028356): tyrosine-protein kinase SYK [K05855; EC 2.7.10.2]
* CREB1 (100014049): cAMP responsive element binding protein 1 [K05870]
* RBPJ (100012090): recombination signal binding protein for immunoglobulin kappa J region [K06053]
* RBPJL (100029959): recombination signal binding protein for immunoglobulin kappa J region like [K06053]
* KAT2A (100012508): lysine acetyltransferase 2A [K06062; EC 2.3.1.48]
* KAT2B (100031193): lysine acetyltransferase 2B [K06062; EC 2.3.1.48]
* SNW1 (100017115): SNW domain containing 1 [K06063]
* HDAC2 (100022756): histone deacetylase 2 [K06067; EC 3.5.1.98]
* HDAC1 (100032301): histone deacetylase 1 [K06067; EC 3.5.1.98]
* RB1 (100022630): RB transcriptional corepressor 1 [K06618]
* CDKN2A (554242): cyclin-dependent kinase inhibitor 2A [K06621]
* CDKN1B (100014923): cyclin dependent kinase inhibitor 1B [K06624]
* CDKN1A (100029103): cyclin dependent kinase inhibitor 1A [K06625]
* CCNE1 (100014623): cyclin E1 [K06626]
* CCNE2 (100022654): cyclin E2 [K06626]
* 100030421: G1/S-specific cyclin-E2-like [K06626]
* CCNA2 (100017104): cyclin A2 [K06627]
* CCNA1 (100027136): cyclin A1 [K06627]
* YWHAE (100012276): tyrosine 3-monooxygenase/tryptophan 5-monooxygenase activation protein epsilon [K06630]
* MDM2 (100021398): MDM2 proto-oncogene [K06643; EC 2.3.2.27]
* 103092862: E3 ubiquitin-protein ligase Mdm2-like [K06643; EC 2.3.2.27]
* MAD1L1 (100029239): MAD1 mitotic arrest deficient like 1 [K06679]
* MHC-I (100009719): BOLA class I histocompatibility antigen, alpha chain BL3-7 [K06751]
* Mhc-1 (100024719): BOLA class I histocompatibility antigen, alpha chain BL3-7-like [K06751]
* MODO-UM (100026156): MHC class I antigen [K06751]
* MODO-UE (100026178): MHC class I antigen [K06751]
* MODO-UJ (100026665): MHC class I antigen [K06751]
* MODO-UI (100026781): MHC class I antigen [K06751]
* Modo-UA (100026802): patr class I histocompatibility antigen, A-5 alpha chain [K06751]
* MODO-UK (100026822): HLA class I histocompatibility antigen, A-69 alpha chain-like [K06751]
* Modo-UT5 (103092123): class I histocompatibility antigen, F10 alpha chain-like [K06751]
* Modo-UT6 (103092429): zinc-alpha-2-glycoprotein-like [K06751]
* 103093835: class I histocompatibility antigen, Gogo-OKO alpha chain-like [K06751]
* Modo-UT9 (103093918): zinc-alpha-2-glycoprotein-like [K06751]
* Modo-UT10 (103094094): zinc-alpha-2-glycoprotein-like [K06751]
* 103094634: major histocompatibility complex class I-related gene protein-like [K06751]
* 103095253: zinc-alpha-2-glycoprotein-like [K06751]
* Modo-UT15 (103096009): zinc-alpha-2-glycoprotein-like [K06751]
* 103103471: BOLA class I histocompatibility antigen, alpha chain BL3-7-like [K06751]
* 103106169: uncharacterized LOC103106169 [K06751]
* Modo-UT3 (103106351): H-2 class I histocompatibility antigen, alpha chain-like [K06751]
* 107651120: RT1 class I histocompatibility antigen, AA alpha chain-like [K06751]
* 107651418: mamu class I histocompatibility antigen, alpha chain F-like [K06751]
* MHC-1 (751097): major histocompatibility complex class I [K06751]
* MODO-UG (780946): MHC class I antigen [K06751]
* MODO-UB (790902): MHC class I antigen [K06751]
* MODO-UC (790903): MHC class I antigen [K06751]
* IKBKG (100022918): inhibitor of nuclear factor kappa [K07210]
* KRAS (554186): KRAS proto-oncogene, GTPase [K07827]
* 100022523: GTPase NRas-like [K07828]
* NRAS (554197): neuroblastoma RAS viral oncogene homolog [K07828]
* RASA2 (100020540): RAS p21 protein activator 2 [K08053]
* HPN (100015125): hepsin [K08665; EC 3.4.21.106]
* CREB5 (100032634): cAMP responsive element binding protein 5 [K09047]
* CREB3L1 (100015046): cAMP responsive element binding protein 3 like 1 [K09048]
* CREB3L2 (100017208): cAMP responsive element binding protein 3 like 2 [K09048]
* CREB3L4 (100020067): cAMP responsive element binding protein 3 like 4 [K09048]
* CREB3L3 (100022547): cAMP responsive element binding protein 3 like 3 [K09048]
* CREB3 (103104366): cAMP responsive element binding protein 3 [K09048]
* ATF6B (100025603): activating transcription factor 6 beta [K09049]
* REL (100033322): REL proto-oncogene, NF-kB subunit [K09254]
* DNAJA3 (100013594): DnaJ heat shock protein family (Hsp40) member A3 [K09504]
* TRAF5 (100022268): TNF receptor associated factor 5 [K09849]
* CCND2 (100016259): cyclin D2 [K10151]
* CCND3 (100027538): cyclin D3 [K10152]
* UBE3A (100013023): ubiquitin protein ligase E3A [K10587; EC 2.3.2.26]
* DDB1 (100027158): damage specific DNA binding protein 1 [K10610]
* UBR4 (100027779): ubiquitin protein ligase E3 component n-recognin 4 [K10691; EC 2.3.2.27]
* JAK1 (100031307): Janus kinase 1 [K11217; EC 2.7.10.2]
* JAK3 (100010720): Janus kinase 3 [K11218; EC 2.7.10.2]
* STAT5A (100012174): signal transducer and activator of transcription 5A [K11223]
* STAT5B (100011470): signal transducer and activator of transcription 5B [K11224]
* 100011182: histone H2B type 2-E [K11252]
* 100011425: histone H2B type 2-E [K11252]
* 100011522: histone H2B type 2-E [K11252]
* 100011929: histone H2B type 1-L-like [K11252]
* 100012106: histone H2B type 2-E-like [K11252]
* 100013589: histone H2B type 2-E-like [K11252]
* 100013748: histone H2B type 2-E-like [K11252]
* 100013827: histone H2B type 2-E [K11252]
* 100013959: histone H2B type 1-F/J/L [K11252]
* 100018739: histone H2B type 2-E [K11252]
* 100018877: histone H2B type 2-E [K11252]
* 103092393: histone H2B.1, sperm-like [K11252]
* H2BN1 (103095757): histone H2B-like [K11252]
* 103101203: histone H2B-like [K11252]
* 100011600: histone H4 [K11254]
* 100012021: histone H4 [K11254]
* 100013294: histone H4 [K11254]
* 100013379: histone H4 [K11254]
* 100013421: histone H4 [K11254]
* 100013511: histone H4 [K11254]
* 100018638: uncharacterized LOC100018638 [K11254]
* 107648921: histone H4 [K11254]
* HDAC3 (100022921): histone deacetylase 3 [K11404; EC 3.5.1.98]
* HDAC8 (100618462): histone deacetylase 8 [K11405; EC 3.5.1.98]
* HDAC5 (100019600): histone deacetylase 5 [K11406; EC 3.5.1.98]
* HDAC6 (100018936): histone deacetylase 6 [K11407; EC 3.5.1.98]
* HDAC9 (100019875): histone deacetylase 9 [K11409; EC 3.5.1.98]
* HDAC11 (100619909): histone deacetylase 11 [K11418; EC 3.5.1.98]
* DDX3X (100028065): DEAD-box helicase 3, X-linked [K11594; EC 5.6.2.7]
* CHD4 (100015394): chromodomain helicase DNA binding protein 4 [K11643; EC 5.6.2.-]
* USP7 (100018496): ubiquitin specific peptidase 7 [K11838; EC 3.4.19.12]
* DLG1 (100017371): discs large MAGUK scaffold protein 1 [K12076]
* EGR2 (100017006): early growth response 2 [K12496]
* EGR3 (100033116): early growth response 3 [K12497]
* HNRNPK (100021558): heterogeneous nuclear ribonucleoprotein K [K12886]
* BAK1 (100027503): BCL2 antagonist/killer 1 [K14021]
* VDAC3 (100030164): voltage dependent anion channel 3 [K15041]
* VAC14 (100024678): vacuole morphology and inheritance protein 14 [K15305]
* SND1 (100014541): staphylococcal nuclease domain-containing protein 1 [K15979]
* MRPS18B (100024187): mitochondrial ribosomal protein S18B [K16174]
* SCRIB (100016936): scribbled planar cell polarity protein [K16175]
* EIF2AK2 (103106286): eukaryotic translation initiation factor 2 alpha kinase 2 [K16195; EC 2.7.11.1]
* YWHAB (100024059): tyrosine 3-monooxygenase/tryptophan 5-monooxygenase activation protein beta [K16197]
* YWHAZ (100030704): tyrosine 3-monooxygenase/tryptophan 5-monooxygenase activation protein zeta [K16197]
* YWHAQ (100032061): tyrosine 3-monooxygenase/tryptophan 5-monooxygenase activation protein theta [K16197]
* YWHAH (100016805): tyrosine 3-monooxygenase/tryptophan 5-monooxygenase activation protein eta [K16198]
* YWHAG (100029105): tyrosine 3-monooxygenase/tryptophan 5-monooxygenase activation protein gamma [K16198]
* RBL2 (100019136): RB transcriptional corepressor like 2 [K16332]
* HDAC10 (100010842): histone deacetylase 10 [K18671; EC 3.5.1.98]
